Selenium micronutrient network (part 1 of 2)
Bos taurus pathway, WikiPathways WP15
This pathway was inferred from Homo sapiens pathway WP15.gpml (WP15_r142179) with a 85.0% conversion rate.
Classified as: classic metabolic pathway; selenoamino acid metabolic pathway

The selenium-centred micronutrient biological network. The most relevant biochemical processes related to selenium in the context of metabolism, oxidation and inflammation are represented. Also, the compartmental separation (intracellular vs. plasma) is presented, identifying the selenium centred plasma metabolome. A selenoprotein database exists at:  http://www.selenodb.org.

Proteins on this pathway have targeted assays available via the CPTAC Assay Portal

Interactions (the order is not curated; it follows the arrows of the diagram):
1. Selenide needs Selenium
2. Selenium -- Selenium (From intracellular part to the plasma)
3. Selenide leads to Selenophosphate (catalysed by SPS2)
4. Selenocysteine needs Selenophosphate
5. SELENOO needs Selenocysteine
6. SELENOV needs Selenocysteine
7. SELENOI needs Selenocysteine
8. (TXNRD1, TXNRD2, TXNRD3) needs Selenocysteine
9. SELENOM needs Selenocysteine
10. SPS2 needs Selenocysteine
11. SELENON needs Selenocysteine
12. DIO2 needs Selenocysteine
13. SELENOP needs Selenocysteine
14. SELENOT needs Selenocysteine
15. DIO1 needs Selenocysteine
16. SelH needs Selenocysteine
17. DIO3 needs Selenocysteine
18. SELENOF needs Selenocysteine
19. SELENOK needs Selenocysteine
20. SELENOW needs Selenocysteine
21. (GPX4, GPX3, GPX 6, GPX 2, GPX1) needs Selenocysteine (Requirement-Se incorporation in selenoproteins)
22. SELENOS needs Selenocysteine
23. MSRB1 needs Selenocysteine
24. SELENOM leads to ROS (dashed line; Negative effect)
25. ROS leads to (H₂O₂, O₃, HOCl, O₂-radical (aka Hyperoxid or superoxide)) (dashed line; is composed of)
26. ROS stimulates RELA:NFKB1:NFKB2 complex
27. ROS leads to INS (dashed line; Negative effect)
28. SELENOS needs RELA:NFKB1:NFKB2 complex
29. PTGS2 needs RELA:NFKB1:NFKB2 complex
30. TNF needs RELA:NFKB1:NFKB2 complex
31. IL1B needs RELA:NFKB1:NFKB2 complex
32. IL6 needs RELA:NFKB1:NFKB2 complex
33. IFNG needs RELA:NFKB1:NFKB2 complex
34. CCL2 needs RELA:NFKB1:NFKB2 complex
35. sICAM-1 needs RELA:NFKB1:NFKB2 complex
36. SELENOS leads to ROS (dashed line; Negative effect)
37. TNF inhibits DIO2
38. TNF stimulates GPX4
39. TNF stimulates SELENOS
40. TNF inhibits INSR
41. TNF stimulates CCL2
42. TNF stimulates sICAM-1
43. TNF -- TNF (From intracellular part to the plasma)
44. GPX4 inhibits ALOX5 (this step inhibits RELA:NFKB1:NFKB2 complex; this step inhibits PTGS2; this step inhibits ALOX15B; inhibition through the reduction of lipid hydroperoxides essential for the activation of 5-lipoxygenase)
45. CCL2 stimulates ROS
46. CCL2 -- CCL2 (From intracellular part to the plasma)
47. IL1B inhibits SELENOP
48. IL1B stimulates GPX4
49. IL1B stimulates SELENOS
50. IL1B -- IL1B (From intracellular part to the plasma)
51. SELENOP leads to ROS (dashed line; Negative effect)
52. SELENOP -- SELENOP (From intracellular part to the plasma)
53. IL6 inhibits DIO2
54. IL6 stimulates CRP
55. IL6 stimulates Fibrinogen
56. IL6 -- IL6 (From intracellular part to the plasma)
57. CRP stimulates sICAM-1
58. Fibrinogen -- Fibrinogen (From intracellular part to the plasma)
59. IFNG inhibits DIO2 (this step inhibits SELENOP)
60. IFNG stimulates sICAM-1
61. IFNG -- IFNG (From intracellular part to the plasma)
62. IFNG stimulates SELENOP
63. INS inhibits VLDL
64. VLDL -- VLDL (From intracellular part to the plasma)
65. Glucose binds HBA
66. Glucose stimulates INS
67. Glucose binds HBB
68. Glucose binds ALB
69. HBA is converted to HbA1c
70. HbA1c -- HbA1c (From intracellular part to the plasma)
71. HBB is converted to HbA1c
72. ALB leads to Fructosamine
73. ALB -- ALB (From intracellular part to the plasma)
74. Fructosamine -- Fructosamine (From intracellular part to the plasma)
75. SELENON leads to ROS (dashed line; Negative effect)
76. SELENOT leads to ROS (dashed line; Negative effect)
77. SelH leads to ROS (dashed line; Negative effect)
78. SELENOK leads to ROS (dashed line; Negative effect)
79. SELENOW leads to ROS (dashed line; Negative effect)
80. Arachidonic acid leads to 15-HETE (catalysed by ALOX15B)
81. Arachidonic acid leads to 5-HPETE (catalysed by ALOX5; stimulated by Calcium)
82. Arachidonic acid leads to PGG2 (catalysed by PTGS2, PTGS1)
83. Arachidonic acid is converted to F2-Isoprostane (stimulated by ROS; nonenzymatic free radical-"catalyzed reaction)
84. Arachidonic acid -- Arachidonic acid (From intracellular part to the plasma)
85. 15-HETE leads to 5,6-Epoxytetraene (catalysed by ALOX5)
86. 15-HETE -- 15-HETE (From intracellular part to the plasma)
87. 5,6-Epoxytetraene is converted to Lipoxin A4
88. 5,6-Epoxytetraene is converted to Lipoxin B4
89. Lipoxin A4 -- Lipoxin A4 (From intracellular part to the plasma)
90. Lipoxin B4 -- Lipoxin B4 (From intracellular part to the plasma)
91. 5-HPETE is converted to Leukotriene A4 (catalysed by ALOX5; stimulated by Calcium)
92. 5-HPETE leads to 5-HETE (catalysed by (GPX4, GPX3, GPX 6, GPX 2, GPX1))
93. 5-HETE -- 5-HETE (From intracellular part to the plasma)
94. PGG2 leads to PGH2 (catalysed by PTGS1, PTGS2)
95. F2-Isoprostane leads to MDA (dashed line; is composed of)
96. F2-Isoprostane stimulates PTGS2
97. F2-Isoprostane leads to 8-Isoprostaglandin F2a (dashed line; is composed of)
98. F2-Isoprostane -- F2-Isoprostane (From intracellular part to the plasma)
99. MDA leads to F2-Isoprostane (dashed line; is composed of)
100. MDA -- MDA (From intracellular part to the plasma)
101. Linoleic acid is converted to Arachidonic acid
102. Linoleic acid is converted to DGLA
103. Linoleic acid -- Linoleic acid (From intracellular part to the plasma)
104. DGLA leads to PGE1 (catalysed by PTGS2)
105. PGE1 -- PGE1 (From intracellular part to the plasma)
106. EPA leads to PGH3 (catalysed by PTGS2, PTGS1)
107. EPA -- EPA (From intracellular part to the plasma)
108. ALA -- ALA (From intracellular part to the plasma)
109. DHA -- DHA (From intracellular part to the plasma)
110. DPA -- DPA (From intracellular part to the plasma)
111. oxLDL -- oxLDL (From intracellular part to the plasma)
112. TXNRD1 -- TXNRD1 (From intracellular part to the plasma)
113. Ascorbic acid stimulates a-Tocopherol
114. Ascorbic acid is converted to Dehydroascorbic acid
115. Ascorbic acid is converted to Ascorbate
116. Ascorbic acid leads to ROS (dashed line; Negative effect)
117. Ascorbic acid -- Ascorbic acid (From intracellular part to the plasma)
118. a-Tocopherol leads to ROS (dashed line; Negative effect)
119. a-Tocopherol inhibits ALOX5
120. a-Tocopherol inhibits PTGS2
121. a-Tocopherol -- a-Tocopherol (From intracellular part to the plasma)
122. Dehydroascorbic acid leads to Ascorbate (catalysed by (TXNRD1, TXNRD2, TXNRD3); stimulated by TXN)
123. Dehydroascorbic acid -- Dehydroascorbic acid (From intracellular part to the plasma)
124. Ascorbate stimulates ROS
125. TXN + NADPH leads to TXN + NADP+ (catalysed by (TXNRD1, TXNRD2, TXNRD3); reduction)
126. TXN stimulates (PRDX5, PRDX1, PRDX4, PRDX3, PRDX2)
127. Triiodothyronine (T3) needs Iodine
128. Thyroxine (T4) needs Iodine
129. R-Triiodothyronine (rT3) needs Iodine
130. Iodine -- Iodine (From intracellular part to the plasma)
131. Triiodothyronine (T3) -- Triiodothyronine (T3) (From intracellular part to the plasma)
132. Thyroxine (T4) leads to Triiodothyronine (T3) (catalysed by DIO2, DIO1)
133. Thyroxine (T4) leads to R-Triiodothyronine (rT3) (catalysed by DIO3, DIO1)
134. Thyroxine (T4) -- Thyroxine (T4) (From intracellular part to the plasma)
135. R-Triiodothyronine (rT3) -- R-Triiodothyronine (rT3) (From intracellular part to the plasma)
136. PRDX5 leads to ROS (dashed line; Negative effect)
137. Lipoic acid + NADPH leads to Dihydrolipoate + NADP+ (catalysed by (TXNRD1, TXNRD2, TXNRD3); reduction)
138. Lipoic acid -- Lipoic acid (From intracellular part to the plasma)
139. Dihydrolipoate leads to ROS (dashed line; Negative effect)
140. GSH binds SELENOW
141. GSH binds Leukotriene A4
142. GSH leads to GSSG (catalysed by GPX 6)
143. GSH -- GSH (From intracellular part to the plasma)
144. GSSG + NADPH leads to GSH + NADP+ (catalysed by GSR; acted on by INS, LDL; with LDLR, INSR)
145. Calcium -- Calcium (From intracellular part to the plasma)
146. Ca++ metabolism leads to SELENON (dashed line; is composed of)
147. XDH stimulates ROS
148. Hypoxanthine leads to Xanthine (catalysed by XDH)
149. Hypoxanthine -- Hypoxanthine (From intracellular part to the plasma)
150. Xanthine leads to Uric acid (catalysed by XDH; requires FAD)
151. Uric acid leads to ROS (dashed line; Negative effect)
152. Uric acid stimulates (SOD3, SOD1, SOD2)
153. Uric acid -- Uric acid (From intracellular part to the plasma)
154. ALOX15B needs Iron
155. ALOX5 needs Iron
156. Heme needs Iron
157. Iron -- Iron (From intracellular part to the plasma)
158. Heme binds MPO
159. Heme binds CAT
160. Heme binds CBS
161. MPO -- MPO (From intracellular part to the plasma)
162. PGF2a -- PGF2a (From intracellular part to the plasma)
163. PGD2 -- PGD2 (From intracellular part to the plasma)
164. Thromboxane A2 is converted to Thromboxane B2
165. Thromboxane B2 -- Thromboxane B2 (From intracellular part to the plasma)
166. PGE2 -- PGE2 (From intracellular part to the plasma)
167. PGI2 -- PGI2 (From intracellular part to the plasma)
168. Manganese binds SOD2
169. Manganese -- Manganese (From intracellular part to the plasma)
170. GPX 2 inhibits PTGS2 (inhibition through the reduction of lipid hydroperoxides essential for the activation of COX-2)
171. ALOX5AP stimulates ALOX5
172. ALOX5AP binds Arachidonic acid
173. GPX3 -- GPX3 (From intracellular part to the plasma)
174. Copper binds SOD1
175. Copper -- Copper (From intracellular part to the plasma)
176. ACT leads to ROS (dashed line; Negative effect)
177. ACT inhibits LDLR
178. ACT -- ACT (From intracellular part to the plasma)
179. NADPH -- NADPH (From intracellular part to the plasma)
180. SOD3 -- SOD3 (From intracellular part to the plasma)
181. Riboflavin + ATP is converted to FMN + ADP (catalysed by RFK)
182. FMN + ATP is converted to FAD + ADP (catalysed by FLAD1)
183. GSR needs FAD (cleaved by SELENOF)
184. O₂-radical (aka Hyperoxid or superoxide) leads to H₂O₂ (catalysed by (SOD3, SOD1, SOD2))
185. H₂O₂ leads to H₂O
186. H₂O₂ leads to O₂ (catalysed by CAT; PMID 10842581)
187. H₂O₂ leads to HOCl (catalysed by MPO; requires Chlorine; bound by NO)
188. Chlorine -- Chlorine (From intracellular part to the plasma)
189. Lipid peroxidation leads to O₂ (dashed line; is composed of)
190. Leukotriene C4 -- Leukotriene C4 (From intracellular part to the plasma)
191. Leukotriene D4 -- Leukotriene D4 (From intracellular part to the plasma)
192. Leukotriene E4 leads to Leukotriene F4 (catalysed by GGT1)
193. Leukotriene E4 -- Leukotriene E4 (From intracellular part to the plasma)
194. LDL is converted to oxLDL (stimulated by MPO; inhibited by a-Tocopherol; promoted by (GPX4, GPX3, GPX 6, GPX 2, GPX1))
195. LDL -- LDL (From intracellular part to the plasma)
196. APOA1 is converted to APOA1 (catalysed by MPO)
197. APOA1 leads to HDL/APOA1 (bound by HDL)
198. APOA1 -- APOA1 (From intracellular part to the plasma)
199. HDL/APOA1 is converted to HDL-C (bound by Cholesterol; stimulated by ABCA1)
200. HDL-C -- HDL-C (From intracellular part to the plasma)
201. SAA1 leads to HDL/SAA (bound by HDL)
202. HDL/SAA is converted to HDL-C (stimulated by SCARB1, ABCA1)
203. SAA2 leads to HDL/SAA
204. SAA3 leads to HDL/SAA
205. SAA4 leads to HDL/SAA
206. APOB leads to VLDL/APOB (bound by VLDL)
207. APOB -- APOB (From intracellular part to the plasma)
208. VLDL/APOB is converted to VLDL-TAG (bound by TAG)
209. VLDL-TAG -- VLDL-TAG (From intracellular part to the plasma)
210. NO -- NO (From intracellular part to the plasma)
211. HDL -- HDL (From intracellular part to the plasma)
212. Niacinamide leads to Niacin (catalysed by Nicotinamidase)
213. Niacin is converted to NADP+
214. NADP+ -- NADP+ (From intracellular part to the plasma)
215. Cholesterol -- Cholesterol (From intracellular part to the plasma)
216. Nitrotyrosine -- Nitrotyrosine (From intracellular part to the plasma)
217. RNS leads to (NO, HNO₂, NO₂, ONOO-/ONOOH) (dashed line; is composed of)
218. PMP leads to Pyridoxal 5'-phosphate (catalysed by PNPO; requires FMN)
219. KYNU needs Pyridoxal 5'-phosphate
220. CBS needs Pyridoxal 5'-phosphate
221. Pyridoxal 5'-phosphate -- Pyridoxal 5'-phosphate (From intracellular part to the plasma)
222. TAG -- TAG (From intracellular part to the plasma)
223. Zinc binds (SOD3, SOD1, SOD2)
224. Zinc binds MSRB1
225. Zinc -- Zinc (From intracellular part to the plasma)
226. 5,10-Methylene-THF + NADPH leads to 5-methyl-THF + NADP+ (catalysed by MTHFR; requires FAD)
227. 5-methyl-THF leads to THF (catalysed by MTR)
228. MTR needs Vitamin B12
229. Vitamin B12 -- Vitamin B12 (From intracellular part to the plasma)
230. Kynurenine + NADPH leads to Hydroxykynurenine + NADP+ (catalysed by KMO; requires FAD)
231. Folate metabolism leads to MTHFR (dashed line; is composed of)
232. 8-OHdG -- 8-OHdG (From intracellular part to the plasma)
233. Homocysteine leads to Methionine (catalysed by MTR)
234. Homocysteine leads to Cystathionine (catalysed by CBS; requires Serine)
235. Homocysteine stimulates F7
236. Homocysteine -- Homocysteine (From intracellular part to the plasma)
237. Methionine is converted to Methionine sulfoxide (stimulated by ROS (itself requires (H₂O₂, O₃, HOCl, O₂-radical (aka Hyperoxid or superoxide))); oxidation)
238. Methionine -- Methionine (From intracellular part to the plasma)
239. Methionine sulfoxide leads to Methionine (catalysed by MSRB1; reduction)
240. Cystathionine leads to Cysteine (catalysed by CTH)
241. Cysteine -- Cysteine (From intracellular part to the plasma)
242. F7 stimulates F2
243. F7 -- F7 (From intracellular part to the plasma)
244. F2 -- F2 (From intracellular part to the plasma)
245. Folic acid -- Folic acid (From intracellular part to the plasma)
246. Serine -- Serine (From intracellular part to the plasma)
247. FGA:Fibrinogen:FGB:FGG complex leads to Fibrin (catalysed by F2)
248. Fibrin leads to D-dimer (catalysed by PLG)
249. Fibrin -- Fibrin (From intracellular part to the plasma)
250. D-dimer -- D-dimer (From intracellular part to the plasma)
251. SERPINE1 inhibits PLAT
252. SERPINE1 -- SERPINE1 (From intracellular part to the plasma)
253. PLAT stimulates PLG
254. PLAT -- PLAT (From intracellular part to the plasma)
255. PLG -- PLG (From intracellular part to the plasma)
256. Leukotriene B4 -- Leukotriene B4 (From intracellular part to the plasma)
257. INS -- INS (From intracellular part to the plasma)
258. 8-Isoprostaglandin F2a -- 8-Isoprostaglandin F2a (From intracellular part to the plasma)

Also drawn, without a connecting line: O₃; NO₂; ONOO-/ONOOH; HNO₂; sICAM-1

Genes and proteins (83): FGA, RELA, PTGS2, PTGS1, NFKB1, NFKB2, MTR, TXNRD1, CBS, KMO, MPO, CAT, F7, F2, PLAT, SERPINE1, PLG, GGT1, GPX4, TXNRD2, XDH, PRDX5, ALOX5, ALOX15B, MSRB1, SOD3, PRDX1, RFK, GPX3, CTH, PNPO, SELENOK, SELENOF, GPX 6, SELENOP, TXN, PRDX4, GPX1, MTHFR, SELENOO, SELENON, DIO2, SELENOT, SELENOM, DIO3, DIO1, SELENOV, SELENOI, SELENOS, SOD1, PRDX3, GSR, APOA1, APOB, LDLR, SAA4, SCARB1, ABCA1, ACT, SAA2, SAA1, SAA3, PRDX2, SOD2, sICAM-1, IFNG, TNF, ALB, INS, IL1B, INSR, HBB, CRP, CCL2, ALOX5AP, IL6, HBA, SELENOW, KYNU, TXNRD3, FLAD1, FGB, FGG

Metabolites: Lipoxin A4 (HMDB0004385), PGD2 (HMDB0001403), Arachidonic acid (HMDB0001043), PGE1 (HMDB0001442), Thromboxane B2 (HMDB0003252), Lipoxin B4 (HMDB0005082), Thromboxane A2 (HMDB0001452), Linoleic acid (HMDB0000673), a-Tocopherol (HMDB0001893), F2-Isoprostane (Wikidata Q33659470), DHA (HMDB0002183), 8-Isoprostaglandin F2a (HMDB0005083), PGI2 (HMDB0001335), PGE2 (HMDB0001220), MDA (HMDB0006112), PGF2a (HMDB0001139), ALA (HMDB0001388), EPA (HMDB0001999), DGLA (HMDB0002925), DPA (HMDB0001976), PGH3 (HMDB0013040), PGG2 (HMDB0003235), PGH2 (HMDB0001381), PGE3 (HMDB0002664), Kynurenine (HMDB0000684), Iodine (Wikidata Q1103), R-Triiodothyronine (rT3) (CHEBI:28774), Triiodothyronine (T3) (CHEBI:18258), 15-HETE (HMDB0003876), Thyroxine (T4) (CHEBI:30660), 5-HPETE (HMDB0001193), 5,6-Epoxytetraene (KEGG Compound C14815), 5-HETE (HMDB0011134), NADP+ (HMDB0000217), Uric acid (HMDB0000289), Cysteine (HMDB0000574), H₂O₂ (HMDB0003125), Copper (HMDB0000657), Vitamin B12 (HMDB0002174), 5,10-Methylene-THF (HMDB0001533), Tryptophan (HMDB0000929), 5-methyl-THF (HMDB0001396), H₂O (HMDB0002111), Niacinamide (HMDB0001406), Heme (HMDB0003178), NADPH (HMDB0000221), Lipoic acid (HMDB0001451), Manganese (HMDB0001333), FAD (HMDB0001248), Methionine sulfoxide (HMDB0002005), Dehydroascorbic acid (CHEBI:17242), Leukotriene A4 (HMDB0001337), THF (HMDB0001846), Hydroxykynurenine (HMDB0000732), Folic acid (HMDB0000121), Selenium (HMDB0001349), GSH (HMDB0000125), Calcium (HMDB0000464), Methionine (HMDB0000696), FMN (HMDB0001520), Selenocysteine (HMDB0003288), Selenide (CHEBI:15076), Selenophosphate (CHEBI:16144), Leukotriene C4 (HMDB0001198), Ascorbic acid (CHEBI:29073), Homocysteine (HMDB0000742), ROS (CHEBI:26523), RNS (CHEBI:62764), Pyridoxal 5'-phosphate (HMDB0001491), Serine (HMDB0000187), Iron (Wikidata Q26840996), Hypoxanthine (HMDB0000157), VLDL (CHEBI:39027), LDL (CHEBI:39026), Cholesterol (HMDB0000067), HDL (CHEBI:39025), VLDL-TAG (CHEBI:47776), HDL-C (CHEBI:47775), TAG (CHEBI:17855), oxLDL (CHEBI:60151), HDL/APOA1 (CHEBI:39025), HDL/SAA (CHEBI:39025), VLDL/APOB (CHEBI:39027), O₂ (HMDB0001377), 8-OHdG (HMDB0003333), ADP (HMDB0001341), Leukotriene D4 (HMDB0003080), Chlorine (HMDB0000492), Cystathionine (HMDB0000099), Dihydrolipoate (HMDB0012210), ATP (HMDB0000538), Zinc (HMDB0015532), GSSG (HMDB0000656), Niacin (HMDB0001488), Leukotriene B4 (HMDB0001085), Quinolinic Acid (HMDB0000232), PMP (HMDB0001555), NO (HMDB0003378), O₃ (CHEBI:25812), HNO₂ (CHEBI:25567), NO₂ (CHEBI:33101), HOCl (HMDB0001050), Fibrin (Wikidata Q27205), Riboflavin (HMDB0000244), Ascorbate (CHEBI:38290), O₂-radical (aka Hyperoxid or superoxide) (HMDB0002168), Xanthine (HMDB0000292), Nitrotyrosine (HMDB0001904), ONOO-/ONOOH (HMDB0002179), Leukotriene E4 (HMDB0002200), Leukotriene F4 (HMDB0006465), Glucose (HMDB0000122), Fructosamine (HMDB0002030)

Diagram labels: LEGEND; Inflammation and immune response; Micronutrients; Selenoproteins; Oxidative stress; Enzymes; Other proteins; Metabolic stress; Cofactors; Metabolites; Transcription factor; Process or metabolism involved in Se Pathway; Overarching process; Selenium status; Catalysis; Reaction; Conversion; Cofactor conversion; Necessary stimulation; Stimulation; Inhibition; Glutathione metabolism; Binding; Cleavage; Negative Effect; ER protein folding; is composed of; From intracellular part to the plasma; Biomarker for; NAD+ metabolism; Leukotriene metabolism; Lipoprotein melabolism; Tryptophan metabolism; Protein tyrosine nitration; Prostaglandins metabolism; Glycogenesis; DNA oxidation; Intracellular; Status; Plasma
Notes on components:
- PGD2: Prostaglandin D2
- PGE1: Prostaglandin E1
- DHA: Docosahexaenoic acid
- PGI2: Prostaglandin I2
- PGE2: Prostaglandin E2
- RELA: nuclear factor of kappa light polypeptide gene enhancer in B-cells 3, p65
- MDA: Malondialdehyde
- PGF2a: Prostaglandin F2a
- PTGS2: Cyclooxygenase 2
- PTGS2: COX-2 inducible
- PTGS1: Cyclooxygenase 1
- PTGS1: COX-1 constitutive
- ALA: Alpha-Linolenic acid
- EPA: Eicosapentaenoic acid
- DGLA: Dihomo-gamma-linolenic acid
- DGLA: 8,11,14-Eicosatrienoic acid
- NFKB1: nuclear factor NF-kappa-B p50 subunit
- DPA: Docosapentaenoic acid
- PGH3: Prostaglandin H3
- PGG2: Prostaglandin G2
- NFKB2: nuclear factor of kappa light polypeptide gene enhancer in B-cells 2
- PGH2: Prostaglandin H2
- PGE3: Prostaglandin E3
- MTR: 5-methyltetrahydrofolate-homocysteine methyltransferase
- TXNRD1: Selenoprotein-thioredoxin reductase 1
- CBS: cystathionine-beta-synthase
- KMO: kynurenine 3-hydroxylase
- R-Triiodothyronine (rT3): Reverse triiodothyronine
- 15-HETE: 15S-hydroxy-5Z,8Z,11Z,13E-eicosatetraenoic acid
- 5-HPETE: 5(S)-Hydroperoxyeicosatetraenoic acid
- 5-HETE: 5-hydroxyeicosatetraenoic acid
- NADP+: Nicotinamide adenine dinucleotide phosphate-Oxidized
- MPO: Myeloperoxidase
- F7: coagulation factor VII (serum prothrombin conversion accelerator)
- F2: coagulation factor II (thrombin)
- PLAT: plasminogen activator, tissue
- SERPINE1: Serpin peptidase inhibitor, clade E (nexin, plasminogen activator inhibitor type 1), member 1
- GGT1: gamma-glutamyltransferase 1
- GPX4: Selenoprotein-glutathione peroxidase 4
- TXNRD2: Selenoprotein-thioredoxin reductase 2
- PRDX5: peroxiredoxin 5
- H₂O₂: Hydrogen peroxide
- ALOX5: EC 1.13.11.34
- ALOX5: arachidonate 5-lipoxygenase
- ALOX15B: EC 1.13.11.33
- ALOX15B: arachidonate 15-lipoxygenase, type B
- 5,10-Methylene-THF: 5,10-Methylenetetrahydrofolate
- MSRB1: Selenoprotein-selenoprotein X
- 5-methyl-THF: 5-methyltetrahydrofolate
- SOD3: superoxide dismutase 3, extracellular
- PRDX1: peroxiredoxin 1
- RFK: riboflavin kinase
- H₂O: Glutathione disulfide
- GPX3: Selenoprotein-glutathione peroxidase 3
- CTH: cystathionase
- PNPO: pyridoxamine 5'-phosphate oxidase
- NADPH: Nicotinamide adenine dinucleotide phosphate-Reduced
- FAD: Flavin adenine dinucleotide
- THF: Tetrahydrofolic acid
- SELENOK: Selenoprotein-selenoprotein K
- SELENOF: Selenoprotein-15 kDa selenoprotein
- GPX 6: Selenoprotein-glutathione peroxidase 6
- Nicotinamidase: Catalysis of the reaction: nicotinamide + H2O = nicotinate + NH3 GO:0008936
- FMN: Flavin Mononucleotide
- GPX 2: Selenoprotein-glutathione peroxidase 2
- SELENOP: Selenoprotein-selenoprotein P
- TXN: oxidized thioredoxin
- PRDX4: peroxiredoxin 4
- GPX1: Selenoprotein-glutathione peroxidase 1
- ROS: reactive oxygen species
- RNS: reactive nitrogen species
- MTHFR: 5,10-methylenetetrahydrofolate reductase
- SelH: Selenoprotein-selenoprotein H-chromosome 11 open reading frame 31
- SPS2: Selenoprotein-selenophosphate synthetase 2
- SELENOO: Selenoprotein-selenoprotein O
- SELENOO: Unknown function
- SELENON: Selenoprotein-selenoprotein N, 1
- DIO2: Selenoprotein-deiodinase, iodothyronine, type II
- SELENOT: Selenoprotein-selenoprotein T
- SELENOM: Selenoprotein-selenoprotein M
- DIO3: Selenoprotein-deiodinase, iodothyronine type III
- DIO1: Selenoprotein-deiodinase, iodothyronine, type I
- SELENOV: Selenoprotein-selenoprotein V
- SELENOV: Unknown function
- SELENOI: Selenoprotein-selenoprotein I
- SELENOI: Unknown function
- SELENOS: Selenoprotein-selenoprotein S
- SOD1: superoxide dismutase 1, soluble
- PRDX3: peroxiredoxin 3
- GSR: glutathione reductase
- APOA1: apolipoprotein A-I
- APOB: apolipoprotein B
- LDLR: low density lipoprotein receptor
- VLDL: very-low-density lipoprotein
- LDL: low-density lipoprotein
- SAA4: serum amyloid A4, constitutive
- SCARB1: scavenger receptor class B, member 1
- ABCA1: ATP-binding cassette, sub-family A (ABC1), member 1
- APOA1: Nitrotyrosinated apolipoprotein A-I
- ACT: alpha-1-antichymotrypsin
- ACT: serpin peptidase inhibitor, clade A (alpha-1 antiproteinase, antitrypsin), member 3
- HDL: high-density lipoprotein
- VLDL-TAG: very-low-density lipoprotein-triglyceride
- VLDL-TAG: Triglyceride transport
- SAA2: serum amyloid A2
- HDL-C: high-density lipoprotein cholesterol
- HDL-C: Cholesterol transport
- TAG: Triacylglycerol
- SAA1: serum amyloid A1
- SAA3: serum amyloid A3 pseudogene
- oxLDL: oxidized low-density lipoprotein
- HDL/APOA1: high-density lipoprotein
- HDL/APOA1: ApoA-I is present on the majority of HDL particles and constitutes aprox 70% of the apolipoprotein content of HDL particles
- HDL/SAA: high-density lipoprotein
- HDL/SAA: SAA circulates in plasma as a constituent of high density lipoproteins (HDL).
- VLDL/APOB: very-low-density lipoprotein
- VLDL/APOB: The VLDL is produced in the liver, contains one molecule of apoB100
- 8-OHdG: 8-Hydroxy-deoxyguanosine
- PRDX2: peroxiredoxin 2
- ADP: Adenosine diphosphate
- SOD2: superoxide dismutase 2, mitochondrial
- ATP: Adenosine triphosphate
- GSSG: Glutathione disulfide
- PMP: Pyridoxamine 5'-phosphate
- NO₂: Nitrogen dioxide
- sICAM-1: soluble intercellular adhesion molecule 1
- IFNG: interferon, gamma
- TNF: tumor necrosis factor (TNF superfamily, member 2)
- HbA1c: Glycated hemoglobin
- IL1B: interleukin 1, beta
- INSR: Insulin receptor
- HBB: hemoglobin, beta
- CRP: C-reactive protein, pentraxin-related
- CCL2: chemokine (C-C motif) ligand 2
- ALOX5AP: arachidonate 5-lipoxygenase-activating protein
- IL6: interleukin 6 (interferon, beta 2)
- HBA: hemoglobin, alpha 1
- SELENOW: Selenoprotein-selenoprotein W
- TXN: reduced thioredoxin
- ONOO-/ONOOH: Peroxynitrite
- TXNRD3: Selenoprotein-thioredoxin reductase 3
- FLAD1: FAD1 flavin adenine dinucleotide synthetase homolog (S. cerevisiae)
Literature for components:
- Lipoxin A4: PMID 9112289
- PGD2: PMID 18420277, 12627223
- Arachidonic acid: PMID 18761324, 10471130, 2448410, 9737710, 18522490
- PGE1: PMID 9627909, 11939906
- Thromboxane B2: PMID 3790723
- Lipoxin B4: PMID 9112289
- Thromboxane A2: PMID 3790723, 18420277, 12432933
- Linoleic acid: PMID 10471130, 2448410
- a-Tocopherol: PMID 17439363, 2992548, 11121721, 9730949, 11325678, 17311055
- Arachidonic acid: PMID 18761324
- F2-Isoprostane: PMID 18522490
- DHA: PMID 19660687, 19825219
- 8-Isoprostaglandin F2a: PMID 18522490
- PGI2: PMID 18420277
- PGE2: PMID 18420277
- MDA: PMID 10064852
- PGE2: PMID 18420277, 12432931
- a-Tocopherol: PMID 17439363, 2992548, 11121721, 9730949, 11325678
- PGF2a: PMID 18420277
- PTGS2: PMID 9737710, 11413152, 17081103, 16413410, 18479189, 15780594, 11121721, 9730949, 18522490, 15317910, 11939906
- PTGS1: PMID 9737710, 11413152, 15780594, 15317910
- ALA: PMID 19660687
- PGF2a: PMID 18420277, 12432932
- EPA: PMID 15780594
- PGD2: PMID 18420277
- DGLA: PMID 9627909, 11939906
- DPA: PMID 19825219
- PGH3: PMID 15780594, 218223
- PGG2: PMID 15317910
- PGH2: PMID 9737710
- PGE3: PMID 15780594
- Kynurenine: PMID 6371429
- MTR: PMID 9587024, 19450180
- CBS: PMID 17534535, 9587024
- Iodine: PMID 17016550
- KMO: PMID 6371429
- R-Triiodothyronine (rT3): PMID 17508906, 15925209
- Triiodothyronine (T3): PMID 17508906, 17016550
- 15-HETE: PMID 18761324, 9112289
- Thyroxine (T4): PMID 17508906, 17016550
- 5-HPETE: PMID 9584338, 1848655, 18761324
- 5,6-Epoxytetraene: PMID 9112289
- R-Triiodothyronine (rT3): PMID 17508906, 17016550
- 15-HETE: PMID 18761324
- Triiodothyronine (T3): PMID 17508906, 15925209
- 5-HETE: PMID 9584338, 1848655, 18761324
- Thyroxine (T4): PMID 17508906, 15925209
- MPO: PMID 15689384, 16698314, 16430221, 11090610
- CAT: PMID 10842581, 18498226
- MPO: PMID 15689384
- Uric acid: PMID 12231557, 8325534
- F7: PMID 19674315, 10653827
- F2: PMID 15837518, 19674315
- PLAT: PMID 11460480
- SERPINE1: PMID 11460480
- PLG: PMID 11460480
- GGT1: PMID 6122208
- XDH: PMID 8325534, 11861418
- ALOX5: PMID 8440384, 9442035, 9112289, 16413410, 11325678
- ALOX15B: PMID 18761324, 8617728
- Vitamin B12: PMID 19403638, 3046314
- MSRB1: PMID 15680219, 15680232
- Tryptophan: PMID 14704851, 6371429
- RFK: PMID 14580199
- CTH: PMID 9587024
- PNPO: PMID 18680158
- Heme: PMID 18498226, 10842581, 17534535, 12432933, 18032380
- Lipoic acid: PMID 8769129
- FAD: PMID 11761328
- Methionine sulfoxide: PMID 15680219
- Dehydroascorbic acid: PMID 9278416, 18938145
- Leukotriene A4: PMID 6311078, 12895592
- Hydroxykynurenine: PMID 6371429
- Folic acid: PMID 19450180
- Selenium: PMID 16887964
- SELENOK: PMID 16962588
- SELENOF: PMID 9535873, 16174820, 17365173
- GSH: PMID 19464347
- Nicotinamidase: PMID 14704851
- Calcium: PMID 12895592
- Methionine: PMID 15680219
- FMN: PMID 11761328
- Selenocysteine: PMID 17508906, 18757362
- Selenide: PMID 17508906, 18757362
- Selenophosphate: PMID 17508906, 18757362
- Leukotriene C4: PMID 12895592, 6122208
- GPX3: PMID 10569628
- Dehydroascorbic acid: PMID 9278416
- SELENOP: PMID 12730456
- TXN: PMID 8769129, 11264458, 9278416
- Ascorbic acid: PMID 18938145
- ROS: PMID 14726604, 10842581, 15680219, 12062442, 16962588, 19268692, 18938145, 7649494, 8325534, 11861418, 17439363, 18522490, 18198219, 19557870, 19747065, 16319061, 17526492, 17389926, 15063746, 1848582, 18656701
- RNS: PMID 10842581, 19415921
- MTHFR: PMID 19450180
- Homocysteine: PMID 10653827
- SelH: PMID 17526492, 17389926
- SPS2: PMID 17508906, 8986768
- SELENOO: PMID 12775843
- SELENON: PMID 12775843, 19769461, 19557870
- DIO2: PMID 17508906, 17016550, 11716958
- SELENOT: PMID 12775843, 18198219
- SELENOM: PMID 11839807, 19747065, 16319061
- SELENOP: PMID 12730456, 19268692, 10705969, 18424738
- DIO3: PMID 17508906, 17016550
- DIO1: PMID 17508906, 17016550
- SELENOV: PMID 12775843
- SELENOI: PMID 12775843
- SELENOS: PMID 15215856, 15063746, 16574427
- Pyridoxal 5'-phosphate: PMID 6371429
- Iron: PMID 12895592
- GSR: PMID 17912575
- APOA1: PMID 15976321
- APOB: PMID 17511631
- LDLR: PMID 10048303
- VLDL: PMID 17511631, 18927507
- LDL: PMID 18987785, 16698314, 9075838, 17960332, 17311055
- SAA4: PMID 15976321, 4086942
- SCARB1: PMID 16120612
- ABCA1: PMID 15976321, 16120612
- Cholesterol: PMID 15976321
- APOA1: PMID 15314690
- ACT: PMID 10048303, 1848582, 11878747
- HDL: PMID 15976321
- VLDL-TAG: PMID 17511631
- SAA2: PMID 15976321, 4086942
- HDL-C: PMID 15976321
- TAG: PMID 17511631
- SAA1: PMID 15976321, 4086942
- SAA3: PMID 15976321, 4086942
- oxLDL: PMID 18987785, 16698314, 9075838, 17960332
- HDL/APOA1: PMID 15976321
- HDL/SAA: PMID 15976321, 4086942, 16120612
- oxLDL: PMID 18987785, 16698314, 9075838, 17960332, 17311055
- LDL: PMID 18987785, 16698314, 9075838, 17960332
- VLDL/APOB: PMID 17511631
- O₂: PMID 10064852
- 8-OHdG: PMID 2602371
- Leukotriene D4: PMID 6122208
- Dihydrolipoate: PMID 8769129, 7649494
- Leukotriene B4: PMID 6311078, 12895592
- Leukotriene B4: PMID 6311078
- Quinolinic Acid: PMID 14704851, 6371429
- NO: PMID 11090610, 16430221
- GSH: PMID 19464347, 6311078, 17526492
- sICAM-1: PMID 15704532, 16202558, 14677018
- D-dimer: PMID 11460480, 19413181
- IFNG: PMID 18424738
- TNF: PMID 16574427, 14642406, 16202558, 18656701
- HbA1c: PMID 11307174
- IFNG: PMID 11716958
- ALB: PMID 19024248
- INS: PMID 9368067, 17049925, 17392543, 17713401
- Fibrin: PMID 15837518, 11460480
- IL1B: PMID 16574427, 14642406, 10705969
- INSR: PMID 9368067, 17049925
- HBB: PMID 11307174
- TNF: PMID 16574427
- CRP: PMID 19803417, 17960332, 17311055, 15704532
- IL1B: PMID 16574427
- IFNG: PMID 11716958, 10705969, 16202558
- CCL2: PMID 18424738, 18656701
- INS: PMID 9368067, 17049925, 17392543, 17713401, 18927507
- ALOX5AP: PMID 8440384
- IL6: PMID 11716958, 19803417, 11251339
- IL6: PMID 11716958
- Fibrinogen: PMID 11251339
- HBA: PMID 11307174
- SELENOW: PMID 19464347, 11215511, 12062442
- Riboflavin: PMID 19403631
- SOD3: PMID 18617006
- TXNRD1: PMID 11264458
- Ascorbate: PMID 18938145, 9278416
- KYNU: PMID 6371429
- TXN: PMID 8769129, 11264458
- Nitrotyrosine: PMID 19415921
- Leukotriene E4: PMID 6122208
- Leukotriene F4: PMID 6300970, 6122208
- Glucose: PMID 17713401, 11307174
- Fructosamine: PMID 19024248
- FLAD1: PMID 14580199, 19375431
- Ascorbic acid: PMID 18938145, 2992548, 17439363
References:
- Schwarz M et al. (2000) The bile acid synthetic gene 3beta-hydroxy-Delta(5)-C(27)-steroid oxidoreductase is mutated in progressive intrahepatic cholestasis. J Clin Invest. PMID 11067870
- Itabe H (2009) Oxidative modification of LDL: its pathological role in atherosclerosis. Clin Rev Allergy Immunol. PMID 18987785
- Hoey L et al. (2009) Studies of biomarker responses to intervention with riboflavin: a systematic review. Am J Clin Nutr. PMID 19403631
- Izzo AA et al. (2009) Basal and Fasting/Refeeding-regulated Tissue Levels of Endogenous PPAR-alpha Ligands in Zucker Rats. Obesity (Silver Spring). PMID 19521349
- Peters KL et al. (2002) IRF-3-dependent, NFkappa B- and JNK-independent activation of the 561 and IFN-beta genes in response to double-stranded RNA. Proc Natl Acad Sci U S A. PMID 11972054
- Karthikeyan S et al. (2003) Ligand binding-induced conformational changes in riboflavin kinase: structural basis for the ordered mechanism. Biochemistry. PMID 14580199
- Clifton PM et al. (1985) Effects of serum amyloid A protein (SAA) on composition, size, and density of high density lipoproteins in subjects with myocardial infarction. J Lipid Res. PMID 4086942
- Bills TK et al. (1977) Selective release of archidonic acid from the phospholipids of human platelets in response to thrombin. J Clin Invest. PMID 874074
- Peters-Golden M et al. (2003) 5-lipoxygenase and FLAP. Prostaglandins Leukot Essent Fatty Acids. PMID 12895592
- van der Westhuyzen DR et al. (2005) Serum amyloid A promotes cholesterol efflux mediated by scavenger receptor B-I. J Biol Chem. PMID 16120612
- Setty BN et al. (1985) Formation of 11-hydroxyeicosatetraenoic acid and 15-hydroxyeicosatetraenoic acid in human umbilical arteries is catalyzed by cyclooxygenase. Biochim Biophys Acta. PMID 3918580
- Kryukov GV et al. (2003) Characterization of mammalian selenoproteomes. Science. PMID 12775843
- Al-Obaidi MK et al. (2000) Relationships between homocysteine, factor VIIa, and thrombin generation in acute coronary syndromes. Circulation. PMID 10653827
- Magni G et al. (2004) Enzymology of NAD+ homeostasis in man. Cell Mol Life Sci. PMID 14704851
- Basu S (2008) F2-isoprostanes in human health and diseases: from molecular mechanisms to clinical implications. Antioxid Redox Signal. PMID 18522490
- Klebanoff SJ (2005) Myeloperoxidase: friend and foe. J Leukoc Biol. PMID 15689384
- Guan ZZ et al. (1999) Activity of phosphatidylethanolamine-N-methyltransferase in brain affected by Alzheimer's disease. Neurochem Int. PMID 10100195
- Köhrle J et al. (2005) Selenium, the thyroid, and the endocrine system. Endocr Rev. PMID 16174820
- Chatterjee S et al. (1987) UDPgalactose:glucosylceramide beta 1----4-galactosyltransferase activity in human proximal tubular cells from normal and familial hypercholesterolemic homozygotes. Biochim Biophys Acta. PMID 3099851
- Huijghebaert SM et al. (1986) Influence of the amino acid moiety on deconjugation of bile acid amidates by cholylglycine hydrolase or human fecal cultures. J Lipid Res. PMID 2876046
- Pikuleva IA et al. (2001) Putative helix F contributes to regioselectivity of hydroxylation in mitochondrial cytochrome P450 27A1. Biochemistry. PMID 11412116
- Leung DW et al. (1998) Molecular cloning of two alternatively spliced forms of human phosphatidic acid phosphatase cDNAs that are differentially expressed in normal and tumor cells. DNA Cell Biol. PMID 9570154
- Kainou T et al. (1999) Identification of the GGPS1 genes encoding geranylgeranyl diphosphate synthases from mouse and human. Biochim Biophys Acta. PMID 10101267
- Miyazaki M et al. (2008) Impaired cytokine response in myeloid dendritic cells in chronic hepatitis C virus infection regardless of enhanced expression of Toll-like receptors and retinoic acid inducible gene-I. J Med Virol. PMID 18428149
- Karpe F et al. (2007) Removal of triacylglycerols from chylomicrons and VLDL by capillary beds: the basis of lipoprotein remnant formation. Biochem Soc Trans. PMID 17511631
- Brigelius-Flohé R (2006) Glutathione peroxidases and redox-regulated transcription factors. Biol Chem. PMID 17081103
- Janciauskiene S et al. (1998) Inflammation, antichymotrypsin, and lipid metabolism: autogenic etiology of Alzheimer's disease. Bioessays. PMID 10048303
- Verrax J et al. (2008) The controversial place of vitamin C in cancer treatment. Biochem Pharmacol. PMID 18938145
- Taki T et al. (1981) Phospholipase D from rat brain. Methods Enzymol. PMID 7278682
- Stoffel W et al. . PMID 4386961
- Schafer BL et al. (1992) Molecular cloning of human mevalonate kinase and identification of a missense mutation in the genetic disease mevalonic aciduria. J Biol Chem. PMID 1377680
- Ye Y et al. (2004) A membrane protein complex mediates retro-translocation from the ER lumen into the cytosol. Nature. PMID 15215856
- Bender DA (1982) Biochemistry of tryptophan in health and disease. Mol Aspects Med. PMID 6371429
- Becker BF (1993) Towards the physiological function of uric acid. Free Radic Biol Med. PMID 8325534
- Jakobsson A et al. (2006) Fatty acid elongases in mammals: their regulation and roles in metabolism. Prog Lipid Res. PMID 16564093